A KEGG organism pathway
Organism: Campylobacter armoricus (Prokaryotes > Bacteria > Campylobacterota > Campylobacter)
Derived from the reference map by orthology, which does not show that the pathway is active here.

Reactions
L-Leucine <=> 4-Methyl-2-oxopentanoate. L-Leucine + 2-Oxoglutarate <=> 4-Methyl-2-oxopentanoate + L-Glutamate (R01090, EC 2.6.1.42). Catalysed by branched-chain amino acid aminotransferase: ilvE (CARM_1438).
L-Valine <=> 3-Methyl-2-oxobutanoic acid. L-Valine + 2-Oxoglutarate <=> 3-Methyl-2-oxobutanoic acid + L-Glutamate (R01214, EC 2.6.1.42). Catalysed by branched-chain amino acid aminotransferase: ilvE.
L-Isoleucine <=> (S)-3-Methyl-2-oxopentanoic acid. L-Isoleucine + 2-Oxoglutarate <=> (S)-3-Methyl-2-oxopentanoic acid + L-Glutamate (R02199, EC 2.6.1.42). Catalysed by branched-chain amino acid aminotransferase: ilvE.

The pathway described above: Valine, leucine and isoleucine degradation - Campylobacter armoricus
KEGG pathway carm00280
Class: Metabolism > Amino acid metabolism
